Molybdopterin biosynthesis in Odocoileus virginianus

Class: Cofactor biosynthesis. Proteins placed by automatic annotation (unreviewed entries).

Member: molybdopterin synthase (EC 2.8.1.12). Genes: MOCS2 (A0A6J0WE46)
  2 [molybdopterin-synthase sulfur-carrier protein]-C-terminal-Gly-aminoethanethioate + cyclic pyranopterin phosphate + H2O = molybdopterin + 2 [molybdopterin-synthase sulfur-carrier protein]-C-terminal Gly-Gly + 2 H(+) [RHEA:26333]
Member: molybdopterin-synthase adenylyltransferase (EC 2.7.7.80); molybdopterin synthase sulfurtransferase (EC 2.8.1.11). Genes: MOCS3 (A0A6J0X801)
  [molybdopterin-synthase sulfur-carrier protein]-C-terminal Gly-Gly + ATP + H(+) = [molybdopterin-synthase sulfur-carrier protein]-C-terminal Gly-Gly-AMP + diphosphate [RHEA:43616]
  [molybdopterin-synthase sulfur-carrier protein]-C-terminal Gly-Gly-AMP + S-sulfanyl-L-cysteinyl-[cysteine desulfurase] + AH2 = [molybdopterin-synthase sulfur-carrier protein]-C-terminal-Gly-aminoethanethioate + L-cysteinyl-[cysteine desulfurase] + A + AMP + 2 H(+) [RHEA:48612]
Member: GTP 3',8-cyclase (EC 4.1.99.22). Genes: MOCS1 (A0A6J0VV71)
  GTP + AH2 + S-adenosyl-L-methionine = (8S)-3',8-cyclo-7,8-dihydroguanosine 5'-triphosphate + 5'-deoxyadenosine + L-methionine + A + H(+) [RHEA:49576]
Member: cyclic pyranopterin monophosphate synthase (EC 4.6.1.17). Genes: MOCS1 (A0A6J0VQI2)
  (8S)-3',8-cyclo-7,8-dihydroguanosine 5'-triphosphate = cyclic pyranopterin phosphate + diphosphate [RHEA:49580]
Member: cyclic pyranopterin monophosphate synthase (EC 4.6.1.17); GTP 3',8-cyclase (EC 4.1.99.22). Genes: MOCS1 (A0A6J0VV66)
  (8S)-3',8-cyclo-7,8-dihydroguanosine 5'-triphosphate = cyclic pyranopterin phosphate + diphosphate [RHEA:49580]
  GTP + AH2 + S-adenosyl-L-methionine = (8S)-3',8-cyclo-7,8-dihydroguanosine 5'-triphosphate + 5'-deoxyadenosine + L-methionine + A + H(+) [RHEA:49576]
